Protein lipoylation via endogenous pathway in Colletotrichum shisoi

Class: Protein modification. Proteins placed by automatic annotation (unreviewed entries).

Sub-pathway: protein N(6)-(lipoyl)lysine from octanoyl-[acyl-carrier-protein]
Step 2 of 2: lipoyl synthase (EC 2.8.1.8). Genes: CSHISOI_11266 (A0A5Q4BBG1)
  [[Fe-S] cluster scaffold protein carrying a second [4Fe-4S](2+) cluster] + N(6)-octanoyl-L-lysyl-[protein] + 2 oxidized [2Fe-2S]-[ferredoxin] + 2 S-adenosyl-L-methionine + 4 H(+) = [[Fe-S] cluster scaffold protein] + N(6)-[(R)-dihydrolipoyl]-L-lysyl-[protein] + 4 Fe(3+) + 2 hydrogen sulfide + 2 5'-deoxyadenosine + 2 L-methionine + 2 reduced [2Fe-2S]-[ferredoxin] [RHEA:16585]
